A KEGG organism pathway
Organism: Rhodocytophaga rosea (Prokaryotes > Bacteria > Bacteroidota > Rhodocytophaga)
Projected from a reference pathway through KEGG orthologs, so not all of it need apply to this organism.

[Reactions]
  4-Methylcatechol => 2-Hydroxy-5-methyl-cis,cis-muconic semialdehyde. 4-Methylcatechol + Oxygen <=> 2-Hydroxy-5-methyl-cis,cis-muconic semialdehyde (R05295, EC 1.13.11.2). Catalysed by catechol 2,3-dioxygenase: GXP67_29295, GXP67_36135.
  2-Hydroxy-5-methyl-cis,cis-muconate <=> 2-Oxo-5-methyl-cis-muconate (R05389, EC 5.3.2.6). Catalysed by 4-oxalocrotonate tautomerase: GXP67_00215.
  2,3-Dihydroxytoluene => 2-Hydroxy-6-keto-2,4-heptadienoate. 2,3-Dihydroxytoluene + Oxygen <=> 2-Hydroxy-6-keto-2,4-heptadienoate (R04089, EC 1.13.11.2). Catalysed by catechol 2,3-dioxygenase: GXP67_29295, GXP67_36135.

This pathway is Xylene degradation - Rhodocytophaga rosea.
KEGG pathway rhoz00622
Class: Metabolism > Xenobiotics biodegradation and metabolism
